Organism: Rhizobium oryziradicis. Proteins placed by automatic annotation (unreviewed entries).

Sub-pathway: L-threonine from L-aspartate
Step 1 of 5: aspartate kinase (EC 2.7.2.4). Genes: BJF95_01990 (A0A1Q8ZMC3)
  L-aspartate + ATP = 4-phospho-L-aspartate + ADP [RHEA:23776]
Step 2 of 5: aspartate-semialdehyde dehydrogenase (EC 1.2.1.11). Genes: asd (BJF95_00400, A0A1Q8ZLI7)
  L-aspartate 4-semialdehyde + phosphate + NADP(+) = 4-phospho-L-aspartate + NADPH + H(+) [RHEA:24284]
Step 4 of 5: homoserine kinase (EC 2.7.1.39). Genes: thrB (BJF95_10655, A0A1Q8ZUD6)
  L-homoserine + ATP = O-phospho-L-homoserine + ADP + H(+) [RHEA:13985]
Step 5 of 5: threonine synthase (EC 4.2.3.1). Genes: BJF95_10585 (A0A1Q8ZVB6)
  O-phospho-L-homoserine + H2O = L-threonine + phosphate [RHEA:10840]

Not placed at a step:
Other members. Genes: BJF95_09475 (A0A1Q8ZRX0)

Pathway: L-threonine biosynthesis (amino-acid biosynthesis) in Rhizobium oryziradicis.
